Organism: Neomonachus schauinslandi. Proteins placed by automatic annotation (unreviewed entries).

Member: NAD(P)H oxidase (H2O2-forming) (EC 1.6.3.1). Genes: DUOX1 (A0A8M1MMB9), DUOX2 (A0A8M1MUK9)
  NADPH + O2 + H(+) = H2O2 + NADP(+) [RHEA:11260]
  NADH + O2 + H(+) = H2O2 + NAD(+) [RHEA:11264]
Member: NAD(P)H oxidase (H2O2-forming) (EC 1.6.3.1). Genes: DUOX2 (A0A8M1MKH2)
  NADH + O2 + H(+) = H2O2 + NAD(+) [RHEA:11264]
  NADPH + O2 + H(+) = H2O2 + NADP(+) [RHEA:11260]
Member: iodide peroxidase (EC 1.11.1.8). Genes: TPO (A0A2Y9HNT2)
  [thyroglobulin]-3-iodo-L-tyrosine + iodide + H2O2 + H(+) = [thyroglobulin]-3,5-diiodo-L-tyrosine + 2 H2O [RHEA:48960]
  [thyroglobulin]-L-tyrosine + iodide + H2O2 + H(+) = [thyroglobulin]-3-iodo-L-tyrosine + 2 H2O [RHEA:48956]
  2 iodide + H2O2 + 2 H(+) = diiodine + 2 H2O [RHEA:23336]
  [thyroglobulin]-3-iodo-L-tyrosine + [thyroglobulin]-3,5-diiodo-L-tyrosine + H2O2 = [thyroglobulin]-3,3',5-triiodo-L-thyronine + [thyroglobulin]-dehydroalanine + 2 H2O [RHEA:48968]
  2 [thyroglobulin]-3,5-diiodo-L-tyrosine + H2O2 = [thyroglobulin]-L-thyroxine + [thyroglobulin]-dehydroalanine + 2 H2O [RHEA:48964]

Pathway: thyroid hormone biosynthesis (hormone biosynthesis) in Neomonachus schauinslandi.
